Pathway: Degradation of flavonoids - Rhizobium indigoferae
KEGG pathway rif00946
Organism: Rhizobium indigoferae (Prokaryotes > Bacteria > Alphaproteobacteria > Rhizobium)
Projected from a reference pathway through KEGG orthologs, so not all of it need apply to this organism.
Only part of this genome's gene assignments is listed here.
Class: Metabolism > Biosynthesis of other secondary metabolites

Reactions:
* Daidzin => Daidzein. Daidzin + H2O <=> Daidzein + beta-D-Glucose (R13051, EC 3.2.1.21). Catalysed by beta-glucosidase: U5G49_006159; beta-glucosidase: U5G49_003788.
* Genistin => Genistein. Genistin + H2O <=> Genistein + beta-D-Glucose (R13052, EC 3.2.1.21). Catalysed by beta-glucosidase: U5G49_006159; beta-glucosidase: U5G49_003788.
* Isoquercitrin => Quercetin. Isoquercitrin + H2O <=> Quercetin + beta-D-Glucose (R13065, EC 3.2.1.21). Catalysed by beta-glucosidase: U5G49_006159; beta-glucosidase: U5G49_003788.
* Naringenin 7-O-beta-D-glucoside => Naringenin. Naringenin 7-O-beta-D-glucoside + H2O <=> Naringenin + beta-D-Glucose (R13081, EC 3.2.1.21). Catalysed by beta-glucosidase: U5G49_006159; beta-glucosidase: U5G49_003788.
